EMBL GEMs marine actinobacterium PHSC20C1: Purine metabolism
Organism: marine actinobacterium PHSC20C1
3 reactions and 1 gene.
The model file names no subsystems; reactions are grouped by the subsystem or pathway that their identifiers have in BiGG, VMH, KEGG or MetaCyc, so a group may be only a fragment of its pathway.

reaction | equation | compartment | EC | gene rule | PMID
ALLTNt2r: Allantoin transport in via proton symport | Allantoin [extracellular space] + H+ [extracellular space] <=> Allantoin [cytosol] + H+ [cytosol] | several | - | - | -
DADNK: Deoxyadenosine kinase | ATP + Deoxyadenosine => ADP + DAMP + H+ | cytosol | 2.7.1.76 | - | -
NDPK9: Nucleoside diphosphate kinase  ATPIDP | ATP + IDP => ADP + ITP | cytosol | 2.7.4.6 | WP_009772535.1 | -